Organism: Durio zibethinus
Source: MapMan bin assignment (PLAZA 5.0)

Genes assigned to this bin (3):
- Duzib052G0698
- Duzib132G0755
- Duzib248G0707

MapMan bin: Multi-process regulation > circadian clock system > morning element regulation > repression factor (CHE)
Identifier: 27.1.5.3
Parent bin: Multi-process regulation > circadian clock system > morning element regulation
